Organism: Microbulbifer agarilyticus. Proteins placed by automatic annotation (unreviewed entries).

Sub-pathway: L-homoserine from L-aspartate
Step 1 of 3: aspartate kinase (EC 2.7.2.4). Genes: Mag101_12165 (A0A1Q2M6D2)
  L-aspartate + ATP = 4-phospho-L-aspartate + ADP [RHEA:23776]
Step 2 of 3: aspartate-semialdehyde dehydrogenase (EC 1.2.1.11). Genes: asd (Mag101_11640, A0A1Q2M7E2)
  L-aspartate 4-semialdehyde + phosphate + NADP(+) = 4-phospho-L-aspartate + NADPH + H(+) [RHEA:24284]
Step 3 of 3: homoserine dehydrogenase (EC 1.1.1.3). Genes: Mag101_10730 (A0A1Q2MB47)
  L-homoserine + NAD(+) = L-aspartate 4-semialdehyde + NADH + H(+) [RHEA:15757]

Sub-pathway: O-succinyl-L-homoserine from L-homoserine
Step 1 of 1: homoserine O-succinyltransferase (EC 2.3.1.46). Genes: metXS (Mag101_01140, A0A1Q2M132)
  L-homoserine + succinyl-CoA = O-succinyl-L-homoserine + CoA [RHEA:22008]

Sub-pathway: L-homocysteine from O-succinyl-L-homoserine
Step 1 of 1. Genes: metZ (Mag101_11580, A0A1Q2M629)
  O-succinyl-L-homoserine + hydrogen sulfide = L-homocysteine + succinate [RHEA:27826]

Sub-pathway: L-methionine from L-homocysteine (MetE route)
Step 1 of 1: 5-methyltetrahydropteroyltriglutamate--homocysteine S-methyltransferase (EC 2.1.1.14). Genes: metE (Mag101_04360, A0A1Q2M2R7)
  5-methyltetrahydropteroyltri-L-glutamate + L-homocysteine = tetrahydropteroyltri-L-glutamate + L-methionine [RHEA:21196]

Sub-pathway: L-methionine from L-homocysteine (MetH route)
Step 1 of 1: methionine synthase (EC 2.1.1.13). Genes: Mag101_09140 (A0A1Q2M5H6)
  (6S)-5-methyl-5,6,7,8-tetrahydrofolate + L-homocysteine = (6S)-5,6,7,8-tetrahydrofolate + L-methionine [RHEA:11172]

Pathway: L-methionine biosynthesis via de novo pathway (amino-acid biosynthesis) in Microbulbifer agarilyticus.
